Retinol metabolism in Oryzias latipes

Class: Cofactor metabolism. Proteins placed by automatic annotation (unreviewed entries).

Member: NADP-retinol dehydrogenase (EC 1.1.1.300). Genes: rdh10a (H2LV90)
  all-trans-retinol + NADP(+) = all-trans-retinal + NADPH + H(+) [RHEA:25033]
